Virion - Herpesvirus - Nyctereutes procyonoides (raccoon dog)
KEGG pathway npo03266
Organism: Nyctereutes procyonoides (raccoon dog) (Eukaryotes > Animals > Mammals > Carnivora)
Projected from a reference pathway through KEGG orthologs, so not all of it need apply to this organism.
Class: Genetic Information Processing > Information processing in viruses

[Genes]
IDE (129515511): insulysin [K01408; EC 3.4.24.56]
TNFRSF14 (129497736): tumor necrosis factor receptor superfamily member 14 isoform X1 [K05152]
NECTIN1 (129496707): nectin-1 [K06081]
ITGA5 (129517324): integrin alpha-5 [K06484]
ITGB3 (129515660): integrin beta-3 isoform X1 [K06493]
NECTIN2 (129500206): nectin-2 isoform X1 [K06531]
IGF2R (129500165): cation-independent mannose-6-phosphate receptor isoform X1 [K06564]
129519167: paired immunoglobulin-like type 2 receptor [K15411]
PILRA (129520161): paired immunoglobulin-like type 2 receptor [K15411]
